# Lipid metabolism > lipid degradation > fatty acid degradation > glyoxylate cycle > citrate synthase

Organism: Oryza sativa ssp. indica
Source: MapMan bin assignment (PLAZA 5.0)

Genes assigned to this bin (1):
- OsR498G0203286100.01

Identifier: 5.7.3.6.1
Parent bin: Lipid metabolism > lipid degradation > fatty acid degradation > glyoxylate cycle
